Nitrate reduction (assimilation) in Vitrella brassicaformis

Class: Nitrogen metabolism. Proteins placed by automatic annotation (unreviewed entries).

Other members. Genes: Vbra_3337 (A0A0G4G8P4), Vbra_876 (A0A0G4GXP7)
